Organism: Shinella fusca. Proteins placed by automatic annotation (unreviewed entries).

Member: fructose-bisphosphate aldolase (EC 4.1.2.13). Genes: HNQ66_000722 (A0A7W7YSC0)
  beta-D-fructose 1,6-bisphosphate = D-glyceraldehyde 3-phosphate + dihydroxyacetone phosphate [RHEA:14729]

Pathway: Calvin cycle (carbohydrate biosynthesis) in Shinella fusca.
